Organism: Manihot esculenta
Source: MapMan bin assignment (MapMan store resource 540)

Genes assigned to this bin (2):
- LOC110601650 (NADH dehydrogenase [ubiquinone] 1 alpha subcomplex subunit 8-B)
- LOC110610379 (NADH dehydrogenase [ubiquinone] 1 alpha subcomplex subunit 8-B)

MapMan bin: Cellular respiration > oxidative phosphorylation > NADH dehydrogenase complex > non-core modules > alpha subcomplex > component NDUFA8/PGIV
Identifier: 2.4.1.4.1.7
Parent bin: Cellular respiration > oxidative phosphorylation > NADH dehydrogenase complex > non-core modules > alpha subcomplex
